Pathway: Peptidoglycan biosynthesis - Simplicispira suum
KEGG pathway simp00550
Organism: Simplicispira suum (Prokaryotes > Bacteria > Betaproteobacteria > Simplicispira)
Projected from a reference pathway through KEGG orthologs, so not all of it need apply to this organism.
Class: Metabolism > Glycan biosynthesis and metabolism

Peptidoglycan is a macromolecule made of long aminosugar strands cross-linked by short peptides. It forms the cell wall in bacteria surrounding the cytoplasmic membrane. The glycan strands are typically comprised of repeating N-acetylglucosamine (GlcNAc) and N-acetylmuramic acid (MurNAc) disaccharides. Each MurNAc is linked to a peptide of three to five amino acid residues. Disaccharide subunits are first assembled on the cytoplasmic side of the bacterial membrane on a polyisoprenoid anchor (lipid I and II). Polymerization of disaccharide subunits by transglycosylases and cross-linking of glycan strands by transpeptidases occur on the other side of the membrane. Bacterial cell wall biosynthesis inhibitors form a major class of antibiotics.

Reactions
* UDP-N-acetyl-alpha-D-glucosamine => UDP-N-acetyl-3-(1-carboxyvinyl)-D-glucosamine. Phosphoenolpyruvate + UDP-N-acetyl-alpha-D-glucosamine <=> UDP-N-acetyl-3-(1-carboxyvinyl)-D-glucosamine + Orthophosphate (R00660, EC 2.5.1.7). Catalysed by UDP-N-acetylglucosamine 1-carboxyvinyltransferase: murA (C6571_11355).
* UDP-N-acetyl-3-(1-carboxyvinyl)-D-glucosamine => UDP-N-acetylmuramate. UDP-N-acetylmuramate + NAD+ <=> UDP-N-acetyl-3-(1-carboxyvinyl)-D-glucosamine + NADH + H+ (R03191, EC 1.3.1.98). Catalysed by UDP-N-acetylmuramate dehydrogenase: C6571_14175.
* UDP-N-acetylmuramate => UDP-N-acetylmuramoyl-L-alanine. ATP + UDP-N-acetylmuramate + L-Alanine <=> ADP + Orthophosphate + UDP-N-acetylmuramoyl-L-alanine (R03193, EC 6.3.2.8). Catalysed by UDP-N-acetylmuramate--alanine ligase: C6571_04530.
* UDP-N-acetylmuramoyl-L-alanine => UDP-N-acetylmuramoyl-L-alanyl-D-glutamate. ATP + UDP-N-acetylmuramoyl-L-alanine + D-Glutamate <=> ADP + Orthophosphate + UDP-N-acetylmuramoyl-L-alanyl-D-glutamate (R02783, EC 6.3.2.9). Catalysed by UDP-N-acetylmuramoylalanine--D-glutamate ligase: C6571_04545.
* UDP-N-acetylmuramoyl-L-alanyl-gamma-D-glutamyl-L-lysine + D-Alanyl-D-alanine => UDPMurNAc(oyl-L-Ala-D-gamma-Glu-L-Lys-D-Ala-D-Ala). ATP + UDP-N-acetylmuramoyl-L-alanyl-gamma-D-glutamyl-L-lysine + D-Alanyl-D-alanine <=> ADP + Orthophosphate + UDPMurNAc(oyl-L-Ala-D-gamma-Glu-L-Lys-D-Ala-D-Ala) (R04573, EC 6.3.2.10). Catalysed by UDP-N-acetylmuramoyl-tripeptide--D-alanyl-D-alanine ligase: C6571_04555.
* UDPMurNAc(oyl-L-Ala-D-gamma-Glu-L-Lys-D-Ala-D-Ala) + di-trans,poly-cis-Undecaprenyl phosphate => MurAc(oyl-L-Ala-D-gamma-Glu-L-Lys-D-Ala-D-Ala)-diphospho-undecaprenol. UDPMurNAc(oyl-L-Ala-D-gamma-Glu-L-Lys-D-Ala-D-Ala) + di-trans,poly-cis-Undecaprenyl phosphate <=> UMP + MurAc(oyl-L-Ala-D-gamma-Glu-L-Lys-D-Ala-D-Ala)-diphospho-undecaprenol (R05629, EC 2.7.8.13). Catalysed by phospho-N-acetylmuramoyl-pentapeptide-transferase: C6571_04550.
* MurAc(oyl-L-Ala-D-gamma-Glu-L-Lys-D-Ala-D-Ala)-diphospho-undecaprenol => Undecaprenyl-diphospho-N-acetylmuramoyl-(N-acetylglucosamine)-L-alanyl-gamma-D-glutamyl-L-lysyl-D-alanyl-D-alanine. MurAc(oyl-L-Ala-D-gamma-Glu-L-Lys-D-Ala-D-Ala)-diphospho-undecaprenol + UDP-N-acetyl-alpha-D-glucosamine <=> Undecaprenyl-diphospho-N-acetylmuramoyl-(N-acetylglucosamine)-L-alanyl-gamma-D-glutamyl-L-lysyl-D-alanyl-D-alanine + UDP (R05662, EC 2.4.1.227). Catalysed by UDP-N-acetylglucosamine--N-acetylmuramyl-(pentapeptide) pyrophosphoryl-undecaprenol N-acetylglucosamine transferase: murG (C6571_04535).
* UDP-N-acetylmuramoyl-L-alanyl-D-glutamate => UDP-N-acetylmuramoyl-L-alanyl-gamma-D-glutamyl-meso-2,6-diaminopimelate. ATP + UDP-N-acetylmuramoyl-L-alanyl-D-glutamate + meso-2,6-Diaminoheptanedioate <=> ADP + Orthophosphate + UDP-N-acetylmuramoyl-L-alanyl-gamma-D-glutamyl-meso-2,6-diaminopimelate (R02788, EC 6.3.2.13). Catalysed by UDP-N-acetylmuramoyl-L-alanyl-D-glutamate--2,6-diaminopimelate ligase: C6571_04560.
* UDP-N-acetylmuramoyl-L-alanyl-gamma-D-glutamyl-meso-2,6-diaminopimelate + D-Alanyl-D-alanine => UDP-N-acetylmuramoyl-L-alanyl-D-glutamyl-6-carboxy-L-lysyl-D-alanyl-D-alanine. ATP + UDP-N-acetylmuramoyl-L-alanyl-gamma-D-glutamyl-meso-2,6-diaminopimelate + D-Alanyl-D-alanine <=> ADP + Orthophosphate + UDP-N-acetylmuramoyl-L-alanyl-D-glutamyl-6-carboxy-L-lysyl-D-alanyl-D-alanine (R04617, EC 6.3.2.10). Catalysed by UDP-N-acetylmuramoyl-tripeptide--D-alanyl-D-alanine ligase: C6571_04555.
* UDP-N-acetylmuramoyl-L-alanyl-D-glutamyl-6-carboxy-L-lysyl-D-alanyl-D-alanine + di-trans,poly-cis-Undecaprenyl phosphate => Undecaprenyl-diphospho-N-acetylmuramoyl-L-alanyl-D-glutamyl-meso-2,6-diaminopimeloyl-D-alanyl-D-alanine. UDP-N-acetylmuramoyl-L-alanyl-D-glutamyl-6-carboxy-L-lysyl-D-alanyl-D-alanine + di-trans,poly-cis-Undecaprenyl phosphate <=> UMP + Undecaprenyl-diphospho-N-acetylmuramoyl-L-alanyl-D-glutamyl-meso-2,6-diaminopimeloyl-D-alanyl-D-alanine (R05630, EC 2.7.8.13). Catalysed by phospho-N-acetylmuramoyl-pentapeptide-transferase: C6571_04550.
* Undecaprenyl-diphospho-N-acetylmuramoyl-L-alanyl-D-glutamyl-meso-2,6-diaminopimeloyl-D-alanyl-D-alanine => Undecaprenyl-diphospho-N-acetylmuramoyl-(N-acetylglucosamine)-L-alanyl-D-glutamyl-meso-2,6-diaminopimeloyl-D-alanyl-D-alanine. Undecaprenyl-diphospho-N-acetylmuramoyl-L-alanyl-D-glutamyl-meso-2,6-diaminopimeloyl-D-alanyl-D-alanine + UDP-N-acetyl-alpha-D-glucosamine <=> Undecaprenyl-diphospho-N-acetylmuramoyl-(N-acetylglucosamine)-L-alanyl-D-glutamyl-meso-2,6-diaminopimeloyl-D-alanyl-D-alanine + UDP (R05032, EC 2.4.1.227). Catalysed by UDP-N-acetylglucosamine--N-acetylmuramyl-(pentapeptide) pyrophosphoryl-undecaprenol N-acetylglucosamine transferase: murG.
* UDP-N-acetyl-3-(1-carboxyvinyl)-D-glucosamine => UDP-N-acetylmuramate. UDP-N-acetylmuramate + NADP+ <=> UDP-N-acetyl-3-(1-carboxyvinyl)-D-glucosamine + NADPH + H+ (R03192, EC 1.3.1.98). Catalysed by UDP-N-acetylmuramate dehydrogenase: C6571_14175.
* D-Alanine <=> D-Alanyl-D-alanine. ATP + 2 D-Alanine <=> ADP + Orthophosphate + D-Alanyl-D-alanine (R01150, EC 6.3.2.4). Catalysed by D-alanine-D-alanine ligase: C6571_04525.
* trans,trans-Farnesyl diphosphate => di-trans,poly-cis-Undecaprenyl diphosphate. trans,trans-Farnesyl diphosphate + 8 Isopentenyl diphosphate <=> di-trans,poly-cis-Undecaprenyl diphosphate + 8 Diphosphate (R06447, EC 2.5.1.31). Catalysed by undecaprenyl diphosphate synthase: uppS (C6571_01100).
* di-trans,poly-cis-Undecaprenyl diphosphate => di-trans,poly-cis-Undecaprenyl phosphate. di-trans,poly-cis-Undecaprenyl diphosphate + H2O <=> di-trans,poly-cis-Undecaprenyl phosphate + Orthophosphate (R05627, EC 3.6.1.27). Catalysed by undecaprenyl-diphosphatase: C6571_02130; undecaprenyl-diphosphatase: C6571_02025.

Other genes on the map
* C6571_10935: monofunctional biosynthetic peptidoglycan transglycosylase [K03814; EC 2.4.99.28]
* C6571_04095: penicillin-binding protein [K05366; EC 2.4.99.28, 3.4.16.4]
* pbpC (C6571_11555): penicillin-binding protein 1C [K05367; EC 2.4.99.28]
* ftsW (C6571_04540): putative lipid II flippase FtsW [K03588; EC 2.4.99.28]
* C6571_10980: rod shape-determining protein RodA [K05837; EC 2.4.99.28]
* mrdA (C6571_07905): penicillin-binding protein 2 [K05515; EC 3.4.16.4]
* C6571_04565: cell division protein [K03587; EC 3.4.16.4]
* C6571_06125: peptidase [K07258; EC 3.4.16.4]
* dacB (C6571_08930): D-alanyl-D-alanine carboxypeptidase/D-alanyl-D-alanine-endopeptidase [K07259; EC 3.4.16.4, 3.4.21.-]
